Organism: Solanum tuberosum
Source: MapMan bin assignment (Mercator4 v7, UniTato)

Phosphometabolite (8):
Soltu.DM.01G008290 Soltu.DM.07G017870 Soltu.DM.07G025810 Soltu.DM.05G018750 Soltu.DM.02G033120 Soltu.DM.10G004860 Soltu.DM.01G028960 Soltu.DM.03G026750

Nucleotide sugar *(UAfT) (7):
Soltu.DM.12G024110 Soltu.DM.08G011520 Soltu.DM.10G003270 Soltu.DM.02G030850 Soltu.DM.06G019280 Soltu.DM.02G009280 Soltu.DM.07G022580

Phosphometabolite *(KVAG) (1):
Soltu.DM.06G017470

Nucleotide sugar *(URGT/UXT) (7):
Soltu.DM.04G024000, Soltu.DM.06G006240, Soltu.DM.06G011400, Soltu.DM.06G032810, Soltu.DM.11G022930, Soltu.DM.12G004580, Soltu.DM.12G007520

Nucleotide sugar *(GONST1/2/3/4) (8):
Soltu.DM.03G024370, Soltu.DM.01G005480, Soltu.DM.06G027180, Soltu.DM.06G032130, Soltu.DM.09G020210, Soltu.DM.11G019120, Sotub11g020380, Soltu.DM.11G019090

Nucleotide sugar *(UTR1/5) (6):
Soltu.DM.01G009200, Soltu.DM.01G032570, Soltu.DM.05G006230, Soltu.DM.06G004490, Soltu.DM.08G026920, Soltu.DM.11G026690

Nucleotide sugar *(UTR6) (2):
Soltu.DM.09G031770, Soltu.DM.11G004080

Nucleotide sugar *(CSTLP) (2):
Soltu.DM.01G034650, Soltu.DM.11G004100

Nucleotide sugar *(UTR7) (3):
Soltu.DM.07G003420, Soltu.DM.08G015460, Soltu.DM.12G004060

9 (2):
Soltu.DM.05G021470 Soltu.DM.05G021450

Nucleotide sugar *(UUAT) (5):
Soltu.DM.08G026320 Soltu.DM.04G011430 Soltu.DM.10G028150 Soltu.DM.05G022810 Soltu.DM.10G027490

MapMan bin: Solute transport > carrier-mediated transport > DMT-type transporter superfamily > group-NST/TPT transporter activities
Identifier: 24.2.1.1
Parent bin: Solute transport > carrier-mediated transport > DMT-type transporter superfamily
Child terms with annotated genes: Solute transport > carrier-mediated transport > DMT-type transporter superfamily > group-NST/TPT transporter activities > phosphometabolite transporter *(TPT/PPT/GPT/XPT) (8); Solute transport > carrier-mediated transport > DMT-type transporter superfamily > group-NST/TPT transporter activities > nucleotide sugar transporter *(UAfT) (7); Solute transport > carrier-mediated transport > DMT-type transporter superfamily > group-NST/TPT transporter activities > phosphometabolite transporter *(KVAG) (1); Solute transport > carrier-mediated transport > DMT-type transporter superfamily > group-NST/TPT transporter activities > nucleotide sugar transporter *(URGT/UXT) (7); Solute transport > carrier-mediated transport > DMT-type transporter superfamily > group-NST/TPT transporter activities > nucleotide sugar transporter *(GONST1/2/3/4) (8); Solute transport > carrier-mediated transport > DMT-type transporter superfamily > group-NST/TPT transporter activities > nucleotide sugar transporter *(UTR1/5) (6); Solute transport > carrier-mediated transport > DMT-type transporter superfamily > group-NST/TPT transporter activities > nucleotide sugar transporter *(UTR6) (2); Solute transport > carrier-mediated transport > DMT-type transporter superfamily > group-NST/TPT transporter activities > nucleotide sugar transporter *(CSTLP) (2); Solute transport > carrier-mediated transport > DMT-type transporter superfamily > group-NST/TPT transporter activities > nucleotide sugar transporter *(UTR7) (3); 24 > 2 > 1 > 1 > 9 (2); Solute transport > carrier-mediated transport > DMT-type transporter superfamily > group-NST/TPT transporter activities > nucleotide sugar transporter *(UUAT) (5)
